Organism: Vaccinium macrocarpon
Source: MapMan bin assignment (PLAZA 5.0)

Genes assigned to this bin (4):
vmacro03143, vmacro07073, vmacro20077, vmacro20078

MapMan bin: External stimuli response > toxic compounds > arsenic > glutathione-mediated detoxification > class lambda glutathione S-transferase
Identifier: 26.7.2.3.2
Parent bin: External stimuli response > toxic compounds > arsenic > glutathione-mediated detoxification
